Organism: Clostridium saccharolyticum WM1, genome GCF_000144625.1 (Clostridia); 6 of 6 orthologous groups of one pathway present.

- GdhA, Glutamate dehydrogenase (COG0334; EC 1.4.1.2;EC 1.4.1.4): CLOSA_RS21475 (WP_013274831.1, 444 aa)
- GlnA, Glutamine synthetase (COG0174; EC 6.3.1.2): CLOSA_RS06480 (WP_013271970.1, 445 aa)
- GltB1, Glutamate synthase domain 1 (COG0067; EC 1.4.1.13): CLOSA_RS12530 (WP_013273140.1, 1519 aa)
- GltB2, Glutamate synthase domain 2 (COG0069; EC 1.4.1.13): CLOSA_RS12530 (WP_013273140.1, 1519 aa)
- GltB3, Glutamate synthase domain 3 (COG0070; EC 1.4.1.13): CLOSA_RS12530 (WP_013273140.1, 1519 aa)
- GltD, NADPH-dependent glutamate synthase small chain (COG0493; EC 1.4.1.13): CLOSA_RS05335 (WP_013271748.1, 996 aa), CLOSA_RS05855 (WP_041708501.1, 463 aa), CLOSA_RS07345 (WP_041708551.1, 894 aa), CLOSA_RS12525 (WP_013273139.1, 495 aa), CLOSA_RS14705 (WP_013273553.1, 462 aa)

Pathway or system: Glutamine biosynthesis.
